Organism: Vaccinium macrocarpon
Source: MapMan bin assignment (PLAZA 5.0)

Genes assigned to this bin (1):
- vmacro14396

MapMan bin: DNA damage response > homologous recombination repair (HR) > Smc5-Smc6 complex > NSE5-NSE6 subcomplex > component NSE5
Identifier: 14.3.6.3.1
Parent bin: DNA damage response > homologous recombination repair (HR) > Smc5-Smc6 complex > NSE5-NSE6 subcomplex
